AGORA2 Selenomonas ruminantium AC2024: Aminosugar metabolism
Organism: Selenomonas ruminantium AC2024
15 reactions and 23 genes.

reaction | equation | compartment | EC | gene rule | PMID
AHEXASE3: Hexosaminidase | N,N-diacetylchitobiose + Water <-> 2 N-acetyl-D-glucosamine | cytosol | 3.2.1.52 | g.242786.CDS.334 | -
UDPGALM: UDPgalactopyranose mutase | UDP-D-galactose(2-) -> UDP-D-galacto-1,4-furanose | cytosol | 5.4.99.9 | g.242786.CDS.1908 or g.242786.CDS.511 | -
ACGAMPM: Phosphoacetylglucosamine Mutase | N-acetyl-D-glucosamine 6-phosphate(2-) <-> N-Acetyl-D-glucosamine 1-phosphate | cytosol | 5.4.2.3 | g.242786.CDS.865 | -
UAGDP: UDP-N-Acetylglucosamine Diphosphorylase | N-Acetyl-D-glucosamine 1-phosphate + proton + UTP -> Diphosphate + UDP-N-acetyl-alpha-D-glucosamine(2-) | cytosol | 2.7.7.23 | (g.242786.CDS.2305 and g.242786.CDS.2305) or g.242786.CDS.594 | -
UAG2E: UDP-N-acetylglucosamine 2-epimerase | UDP-N-acetyl-alpha-D-glucosamine(2-) <-> UDP-N-acetyl-D-mannosamine | cytosol | 5.1.3.14 | g.242786.CDS.872 | -
UACMAMAT: beta-1,4-N-acetylmannosaminyltransferase | UDP-N-acetyl-D-mannosamine + Undecaprenyl diphospho N-acetyl-glucosamine <-> N-Acetyl-beta-D-mannosaminyl-1,4-N-acetyl-D- glucosaminyldiphosphoundecaprenol + proton + UDP | cytosol | 2.4.1.187 | g.242786.CDS.2452 | -
UAG2EMA: UDP-N-acetyl-D-glucosamine 2-epimerase (Hydrolysis) | Water + UDP-N-acetyl-alpha-D-glucosamine(2-) <-> N-acetyl-D-mannosamine + proton + UDP | cytosol | 3.2.1.183, 5.1.3.14, 5.1.3.7 | g.242786.CDS.872 | -
AMANK: N-Acetyl-D-Mannosamine Kinase | N-acetyl-D-mannosamine + ATP -> N-acetyl-D-mannosamine 6-phosphate(2-) + ADP + proton | cytosol | 2.7.1.60 | g.242786.CDS.1154 | -
AMANAPEr: N-acetylmannosamine 6-phosphate epimerase | N-acetyl-D-mannosamine 6-phosphate(2-) <-> N-acetyl-D-glucosamine 6-phosphate(2-) | cytosol | 5.1.3.9 | g.242786.CDS.1218 | -
AGDC: N-Acetylglucosamine-6-Phosphate Deacetylase | N-acetyl-D-glucosamine 6-phosphate(2-) + Water -> Acetate + D-Glucosamine 6-phosphate | cytosol | 3.5.1.25 | g.242786.CDS.1120 | -
G6PDA: Glucosamine-6-Phosphate Deaminase | D-Glucosamine 6-phosphate + Water -> D-Fructose 6-phosphate + Ammonium | cytosol | 3.5.99.6 | g.242786.CDS.1873 | -
GF6PTA: Glutamine-Fructose-6-Phosphate Transaminase | D-Fructose 6-phosphate + L-glutamine -> D-Glucosamine 6-phosphate + L-glutamate | cytosol | 2.6.1.16 | g.242786.CDS.1145 | -
UAG4E: UDP-N-Acetylglucosamine 4-Epimerase | UDP-N-acetyl-alpha-D-glucosamine(2-) <-> UDP-N-acetyl-D-galactosamine(2-) | cytosol | 5.1.3.7 | g.242786.CDS.1764 or g.242786.CDS.1399 or g.242786.CDS.1094 or g.242786.CDS.2070 or g.242786.CDS.1044 or g.242786.CDS.1002 or g.242786.CDS.2313 or g.242786.CDS.3 | -
UAGAAT: UDP-N-acetylglucosamine acyltransferase | (R)-3-Hydroxytetradecanoyl-[acyl-carrier protein] + UDP-N-acetyl-alpha-D-glucosamine(2-) <-> acyl carrier protein + UDP-3-O-(3-hydroxytetradecanoyl)-N-acetylglucosamine | cytosol | 2.3.1.129 | g.242786.CDS.910 | -
UAGCVT_r: UDP-N-acetylglucosamine 1-carboxyvinyltransferase (EC 2.5.1.7) | Phosphoenolpyruvate + UDP-N-acetyl-alpha-D-glucosamine(2-) <-> hydrogenphosphate + UDP-N-acetyl-3-O-(1-carboxyvinyl)-D-glucosamine | cytosol | 2.5.1.7 | g.242786.CDS.486 | -

Genes: g.242786.CDS.865, g.242786.CDS.1120, g.242786.CDS.334, g.242786.CDS.1218, g.242786.CDS.1154, g.242786.CDS.1873, g.242786.CDS.1145, g.242786.CDS.2452, g.242786.CDS.872, g.242786.CDS.1764, g.242786.CDS.1399, g.242786.CDS.1094, g.242786.CDS.2070, g.242786.CDS.1044, g.242786.CDS.1002, g.242786.CDS.2313, g.242786.CDS.3, g.242786.CDS.910, g.242786.CDS.486, g.242786.CDS.2305, g.242786.CDS.594, g.242786.CDS.1908, g.242786.CDS.511